A KEGG organism pathway
Organism: Fusobacterium hominis (Prokaryotes > Bacteria > Fusobacteriota > Fusobacterium)
Genes are placed on KEGG's reference pathway by orthology. The organism may not use every step.

Reactions
Nitrite => Ammonia. Ammonia + 2 H2O + 6 Oxidized ferredoxin <=> Nitrite + 6 Reduced ferredoxin + 6 H+ (R00790, EC 1.7.7.1). Catalysed by ferredoxin-nitrite reductase: H9Q81_02520.
Ammonia => L-Glutamine. ATP + L-Glutamate + Ammonia <=> ADP + Orthophosphate + L-Glutamine (R00253, EC 6.3.1.2). Catalysed by glutamine synthetase: H9Q81_06025.
L-Glutamate <=> Ammonia. L-Glutamate + NADP+ + H2O <=> 2-Oxoglutarate + Ammonia + NADPH + H+ (R00248, EC 1.4.1.13). Catalysed by glutamate synthase (NADPH) small chain: gltA (H9Q81_03420).
L-Glutamine => L-Glutamate. 2 L-Glutamate + NADP+ <=> L-Glutamine + 2-Oxoglutarate + NADPH + H+ (R00114, EC 1.4.1.13). Catalysed by glutamate synthase (NADPH) small chain: gltA.
CO2 => HCO3-. HCO3- + H+ <=> CO2 + H2O (R10092, EC 4.2.1.1). Catalysed by carbonic anhydrase: H9Q81_02240.
Hydroxylamine => Ammonia. Ammonia + NAD+ + H2O <=> Hydroxylamine + NADH + H+ (R00143, EC 1.7.99.1). Catalysed by hydroxylamine reductase: hcp (H9Q81_02360).
2-Nitropropane => Nitrite. Ethylnitronate + Oxygen + Reduced FMN <=> Acetaldehyde + Nitrite + FMN + H2O (R00025, EC 1.13.12.16). Catalysed by nitronate monooxygenase: H9Q81_02015.

The pathway described above: Nitrogen metabolism - Fusobacterium hominis
KEGG pathway fho00910
Class: Metabolism > Energy metabolism
